Bile acid biosynthesis in Otolemur garnettii

Class: Lipid metabolism. Proteins placed by automatic annotation (unreviewed entries).

Member: cholesterol 7alpha-monooxygenase (EC 1.14.14.23). Genes: CYP7A1 (H0WRQ4)
  cholesterol + reduced [NADPH--hemoprotein reductase] + O2 = 7alpha-hydroxycholesterol + oxidized [NADPH--hemoprotein reductase] + H2O + H(+) [RHEA:21812]
